MapMan bin: Nutrient uptake > phosphorus assimilation > phosphate uptake > phosphate transporter trafficking factor (PHF1)
Species: Cucumis sativus
Database: MapMan bin assignment (MapMan store resource 536)
Identifier: 25.3.2.3
Parent bin: Nutrient uptake > phosphorus assimilation > phosphate uptake

Genes assigned to this bin (1):
- csav3_2g032800
